AMP biosynthesis via de novo pathway in Tepidimonas fonticaldi

Class: Purine metabolism. Proteins placed by automatic annotation (unreviewed entries).

Sub-pathway: AMP from IMP
Step 1 of 2: adenylosuccinate synthase (EC 6.3.4.4). Genes: purA (A9O67_06850, A0A1A6DV01)
  IMP + L-aspartate + GTP = N(6)-(1,2-dicarboxyethyl)-AMP + GDP + phosphate + 2 H(+) [RHEA:15753]
Step 2 of 2: adenylosuccinate lyase (EC 4.3.2.2). Genes: A9O67_01110 (A0A1A6DXT8)
  (2S)-2-[5-amino-1-(5-phospho-beta-D-ribosyl)imidazole-4-carboxamido]succinate = 5-amino-1-(5-phospho-beta-D-ribosyl)imidazole-4-carboxamide + fumarate [RHEA:23920]
  N(6)-(1,2-dicarboxyethyl)-AMP = fumarate + AMP [RHEA:16853]
